# Glycerophospholipid metabolism - Bacillus cytotoxicus
KEGG pathway bcy00564
Organism: Bacillus cytotoxicus (Prokaryotes > Bacteria > Bacilli > Bacillus)
Genes are placed on KEGG's reference pathway by orthology. The organism may not use every step.
Class: Metabolism > Lipid metabolism

Phosphatidylethanolamine (PE) biosynthesis, PA => PS => PE (module M00093, complete in this genome):
1. Phosphatidate => CDP-diacylglycerol. CTP + Phosphatidate <=> Diphosphate + CDP-diacylglycerol (R01799, EC 2.7.7.41). Catalysed by phosphatidate cytidylyltransferase: Bcer98_2474.
2. CDP-diacylglycerol => Phosphatidylserine. CDP-diacylglycerol + L-Serine <=> CMP + Phosphatidylserine (R01800, EC 2.7.8.8). Catalysed by CDP-diacylglycerol---serine O-phosphatidyltransferase: Bcer98_1138.
3. Phosphatidylserine => Phosphatidylethanolamine. Phosphatidylserine <=> Phosphatidylethanolamine + CO2 (R02055, EC 4.1.1.65). Catalysed by phosphatidylserine decarboxylase: Bcer98_3064.

Further reactions:
1,2-Diacyl-sn-glycerol => Phosphatidate. ATP + 1,2-Diacyl-sn-glycerol <=> ADP + Phosphatidate (R02240, EC 2.7.1.107). Catalysed by diacylglycerol kinase (ATP): Bcer98_0300.
Phosphatidylcholine => Choline phosphate + 1,2-Diacyl-sn-glycerol. Phosphatidylcholine + H2O <=> 1,2-Diacyl-sn-glycerol + Choline phosphate (R01312, EC 3.1.4.3). Catalysed by phospholipase C: Bcer98_0567.
sn-Glycero-3-phosphocholine => sn-Glycerol 3-phosphate + Choline. sn-Glycero-3-phosphocholine + H2O <=> Choline + sn-Glycerol 3-phosphate (R01030, EC 3.1.4.46). Catalysed by glycerophosphoryl diester phosphodiesterase: Bcer98_0507, Bcer98_1028, Bcer98_2205, Bcer98_2863, Bcer98_3887.
sn-Glycerol 3-phosphate <=> Glycerone phosphate. sn-Glycerol 3-phosphate + NAD+ <=> Glycerone phosphate + NADH + H+ (R00842, EC 1.1.1.94). Catalysed by glycerol-3-phosphate dehydrogenase (NAD(P)+): Bcer98_1228.
1-Acyl-sn-glycerol 3-phosphate => Phosphatidate. Phosphatidate + CoA <=> 1-Acyl-sn-glycerol 3-phosphate + Acyl-CoA (R02241, EC 2.3.1.51). Catalysed by 1-acyl-sn-glycerol-3-phosphate acyltransferase: Bcer98_0202, Bcer98_1643.
sn-Glycerol 1-phosphate => Heptaprenylglyceryl phosphate. sn-Glycerol 1-phosphate + all-trans-Heptaprenyl diphosphate <=> Heptaprenylglyceryl phosphate + Diphosphate (R12699, EC 2.5.1.-). Catalysed by heptaprenylglyceryl phosphate synthase: Bcer98_0284.
Heptaprenylglycerol => Diacetylheptaprenylglycerol. Heptaprenylglycerol + 2 Acetyl-CoA <=> Diacetylheptaprenylglycerol + 2 CoA (R12701, EC 2.3.1.-). Catalysed by heptaprenylglycerol acetyltransferase: Bcer98_3703.
sn-Glycerol 3-phosphate <=> Glycerone phosphate. sn-Glycerol 3-phosphate + NADP+ <=> Glycerone phosphate + NADPH + H+ (R00844, EC 1.1.1.94). Catalysed by glycerol-3-phosphate dehydrogenase (NAD(P)+): Bcer98_1228.
sn-Glycerol 3-phosphate <=> Glycerone phosphate. sn-Glycerol 3-phosphate + FAD <=> Glycerone phosphate + FADH2 (R00848, EC 1.1.5.3). Catalysed by glycerol-3-phosphate dehydrogenase: Bcer98_0808.
sn-Glycerol 3-phosphate => 1-Acyl-sn-glycerol 3-phosphate. Acyl phosphate + sn-Glycerol 3-phosphate <=> 1-Acyl-sn-glycerol 3-phosphate + Orthophosphate (R12241, EC 2.3.1.275). Catalysed by acyl phosphate:glycerol-3-phosphate acyltransferase: Bcer98_2253.
Phosphatidylethanolamine => Ethanolamine phosphate + 1,2-Diacyl-sn-glycerol. Phosphatidylethanolamine + H2O <=> 1,2-Diacyl-sn-glycerol + Ethanolamine phosphate (R02052, EC 3.1.4.3). Catalysed by phospholipase C: Bcer98_0567.
sn-Glycero-3-phosphoethanolamine => Ethanolamine + sn-Glycerol 3-phosphate. sn-Glycero-3-phosphoethanolamine + H2O <=> Ethanolamine + sn-Glycerol 3-phosphate (R01470, EC 3.1.4.46). Catalysed by glycerophosphoryl diester phosphodiesterase: Bcer98_0507, Bcer98_1028, Bcer98_2205, Bcer98_2863, Bcer98_3887.
CDP-diacylglycerol => Phosphatidylglycerophosphate. CDP-diacylglycerol + sn-Glycerol 3-phosphate <=> CMP + Phosphatidylglycerophosphate (R01801, EC 2.7.8.5). Catalysed by CDP-diacylglycerol---glycerol-3-phosphate 3-phosphatidyltransferase: Bcer98_0416, Bcer98_2433.
Phosphatidylglycerol => 1,2-Diacyl-sn-glycerol + 1,2-Diacyl-sn-glycerol. Phosphatidylglycerol + H2O <=> 1,2-Diacyl-sn-glycerol + sn-Glycerol 3-phosphate (R02027, EC 3.1.4.3). Catalysed by phospholipase C: Bcer98_0567.
Phosphatidylglycerol => Cardiolipin. 2 Phosphatidylglycerol <=> Cardiolipin + Glycerol (R07390, EC 2.7.8.-). Catalysed by cardiolipin synthase A/B: Bcer98_0907, Bcer98_1543, Bcer98_3867.

Other genes on the map:
Bcer98_3430: alpha/beta hydrolase fold [K01048; EC 3.1.1.5]

Modules complete in this genome:
Phosphatidylethanolamine (PE) biosynthesis, PA => PS => PE (M00093)
